Pathway: Ascorbate and aldarate metabolism - Citrifermentans bremense
KEGG pathway gbn00053
Organism: Citrifermentans bremense (Prokaryotes > Bacteria > Thermodesulfobacteriota > Citrifermentans)
Genes are placed on KEGG's reference pathway by orthology. The organism may not use every step.
Class: Metabolism > Carbohydrate metabolism

UDP-GlcA/GalA biosynthesis, UDP-Glc => UDP-GlcA => UDP-GalA (module M00999, complete in this genome):
Step 1: UDP-glucose => UDP-glucuronate. UDP-glucose + H2O + 2 NAD+ <=> UDP-glucuronate + 2 NADH + 2 H+ (R00286, EC 1.1.1.22). Catalysed by UDPglucose 6-dehydrogenase: ugd (GEOBRER4_21400).
Step 2: UDP-glucuronate <=> UDP-D-galacturonate (R01385, EC 5.1.3.6). Catalysed by UDP-glucuronate 4-epimerase: uge (GEOBRER4_32700).

Modules complete in this genome:
UDP-GlcA/GalA biosynthesis, UDP-Glc => UDP-GlcA => UDP-GalA (M00999)
